Organism: Celeribacter indicus P73, genome GCF_000819565.1 (Alphaproteobacteria); 8 of 12 orthologous groups of one pathway present.

- ribA, GTP cyclohydrolase II (COG0807; EC 3.5.4.25): P73_RS02075 (WP_043868241.1, 362 aa), P73_RS16630 (WP_043871857.1, 366 aa)
- ArfB, 2-amino-5-formylamino-6-ribosylaminopyrimidin-4-one 5'-monophosphate deformylase (COG1402; EC 3.5.1.102): P73_RS15390 (WP_043870256.1, 262 aa)
- RibD1, Diaminohydroxyphosphoribosylaminopyrimidine deaminase (COG0117; EC 3.5.4.26): P73_RS16660 (WP_052453361.1, 373 aa)
- RibD2, 5-amino-6-(5-phosphoribosylamino)uracil reductase (COG1985; EC 1.1.1.193): P73_RS16660 (WP_052453361.1, 373 aa)
- RibB, 3,4-dihydroxy-2-butanone 4-phosphate synthase (COG0108; EC 4.1.99.12): P73_RS10130 (WP_052453147.1, 214 aa), P73_RS16630 (WP_043871857.1, 366 aa)
- RibE, 6,7-dimethyl-8-ribityllumazine synthase (COG0054; EC 2.5.1.78): P73_RS16625 (WP_043870441.1, 181 aa), P73_RS20270 (WP_043870984.1, 144 aa)
- RibC, Riboflavin synthase (COG0307; EC 2.5.1.9): P73_RS16640 (WP_043870443.1, 199 aa)
- RibF1, FAD synthase (COG0196; EC 2.7.7.2): P73_RS18360 (WP_043870703.1, 308 aa)
Not found in this genome: gch3 (COG2429), RibCA (COG1731), RifK (COG1339), RibL (COG0615)

Pathway or system: Riboflavin/FAD biosynthesis.
